Purine salvage in Polaromonas JS666

Genome GCF_000013865.1 (Betaproteobacteria); 1 of 5 orthologous groups present.

- Hpt1, Hypoxanthine phosphoribosyltransferase (COG2236; EC  2.4.2.8;EC 2.4.2.22): BPRO_RS12890 (WP_011483510.1, 174 aa)
  IMP + diphosphate = hypoxanthine + 5-phospho-alpha-D-ribose 1-diphosphate; XMP + diphosphate = xanthine + 5-phospho-alpha-D-ribose 1-diphosphate
Not found in this genome: DeoD (COG0813), XapA (COG0005), Apt (COG0503), HptA (COG0634)
